Organism: Mus musculus (translated from human by orthology)
Evidence: text mining, prediction, high-throughput screens or automatic expansion of pathway diagrams; not curated as such by hand

Text-mined or predicted regulation:
Transcription factors without a cited paper, each regulates transcription of [this gene product]: Cebpa, Ctcf, Egr1, Ets1, Foxa1, Foxp1, Mitf, Sox2, Tfap2c [PAZAR, DoRothEA confidence D]; Gabpa [ENCODE-proximal]; Stat1, Tp53 [ARACNe-GTEx, PAZAR, DoRothEA confidence D]

Target: Rrp15
Identifier: Q9CYX7
Protein name: RRP15-like protein